RNA processing > RNA surveillance > exosome complex > EXO9 core complex > component RRP43
Coffea canephora, MapMan bin assignment (PLAZA 5.0)

Identifier: 16.4.1.1.4
Parent bin: RNA processing > RNA surveillance > exosome complex > EXO9 core complex

Genes assigned to this bin (2):
- Cc07_g20870
- Cc06_g17110
